Organism: Capsella grandiflora
Source: CgrandifloraCyc enzyme list, placed on PMN pathways by enzyme name (computationally predicted pathway/genome database)

Reaction steps:
1. acetyl-CoA + L-glutamate => N-acetyl-L-glutamate + coenzyme A + H+ (EC 2.3.1.1)
   enzyme: N-acetylglutamate synthase, encoded by Cagra.24333s0003, Cagra.9757s0001, Cagra.4290s0014
2. N-acetyl-L-glutamate + ATP => N-acetylglutamyl-phosphate + ADP (EC 2.7.2.8)
   enzyme: acetylglutamate kinase, encoded by Cagra.0578s0085
3. H+ + N-acetylglutamyl-phosphate + NADPH => N-acetyl-L-glutamate 5-semialdehyde + NADP+ + phosphate (EC 1.2.1.38)
   enzyme: N-acetylglutamylphosphate reductase, encoded by Cagra.8477s0003
4. L-glutamate + N-acetyl-L-glutamate 5-semialdehyde <=> N-acetyl-L-ornithine + 2-oxoglutarate (EC 2.6.1.11)
   enzyme: N-acetylornithine aminotransferase, encoded by Cagra.1725s0081
5. N-acetyl-L-ornithine + H2O => L-ornithine + acetate (EC 3.5.1.16)
   enzyme: acetylornithine deacetylase, encoded by Cagra.3356s0075

Genes (7): Cagra.24333s0003, Cagra.9757s0001, Cagra.4290s0014, Cagra.0578s0085, Cagra.8477s0003, Cagra.1725s0081, Cagra.3356s0075

Pathway name: L-ornithine biosynthesis I

Identifier: GLUTORN-PWY
Pathway class: L-Ornithine Biosynthesis
Part of: L-arginine biosynthesis I (via L-ornithine)
Evidence in the reference record: experimental

Summary (from the reference record of this pathway):
The non-protein amino acid ornithine is an important precursor involved in the biosynthesis of several compounds including arginine and proline, and polyamines. In plants ornithine is believed to be synthesized from glutamate via acetylated intermediates [PMID 16122935]. Two alternative routes have been proposed, the liner pathway (depicted here), and the cyclic pathway (arginine biosynthesis II (acetyl cycle)). In the linear pathway, acetylornithine deacetylase (NAOD) is required for releasing ornithine from acetylornithine in the last step. NAOD activity has not been reported in plants however putative acetylornithine deacetlyase coding genes exist in plants [PMID 16122935].
